Organism: Sus scrofa

Ligands in cell-cell communication lists:
- CD24: listed by ConnectomeDB2025; inferred from the human pair; PMID 20351695, 9129046, 9048906
- CD34: listed by ConnectomeDB2025; inferred from the human pair; PMID 29296932
- PODXL2: listed by ConnectomeDB2025; inferred from the human pair; PMID 18606703
- SELPLG: listed by ConnectomeDB2025; inferred from the human pair; PMID 10713099, 22996336, 9128259
- SERPING1: listed by ConnectomeDB2025; inferred from the human pair; PMID 14568956
- VCAN: listed by ConnectomeDB2025; inferred from the human pair; PMID 10950950
- VWF (von Willebrand factor (Fragment)): listed by ConnectomeDB2025; inferred from the human pair; PMID 16418330

Receptor: SELP